# Pentose phosphate pathway - Lactobacillus panisapium
KEGG pathway lpai00030
Organism: Lactobacillus panisapium (Prokaryotes > Bacteria > Bacilli > Lactobacillus)
Derived from the reference map by orthology, which does not show that the pathway is active here.
Class: Metabolism > Carbohydrate metabolism

[Pentose phosphate pathway, oxidative phase, glucose-6P => ribulose-5P (module M00006, complete in this genome)]
1. beta-D-Glucose 6-phosphate => D-Glucono-1,5-lactone 6-phosphate. beta-D-Glucose 6-phosphate + NADP+ <=> D-Glucono-1,5-lactone 6-phosphate + NADPH + H+ (R02736, EC 1.1.1.363, 1.1.1.49). Catalysed by glucose-6-phosphate 1-dehydrogenase: GYM71_07200. Alternatively: beta-D-Glucose 6-phosphate + NAD+ <=> D-Glucono-1,5-lactone 6-phosphate + NADH + H+ (R10907, EC 1.1.1.363). Catalysed by glucose-6-phosphate 1-dehydrogenase: GYM71_07200.
2. D-Glucono-1,5-lactone 6-phosphate => 6-Phospho-D-gluconate. D-Glucono-1,5-lactone 6-phosphate + H2O <=> 6-Phospho-D-gluconate (R02035, EC 3.1.1.31). Catalysed by 6-phosphogluconolactonase: GYM71_03585.
3. 6-Phospho-D-gluconate => D-Ribulose 5-phosphate. 6-Phospho-D-gluconate + NADP+ <=> D-Ribulose 5-phosphate + CO2 + NADPH + H+ (R01528, EC 1.1.1.44). Catalysed by 6-phosphogluconate dehydrogenase: gndA (GYM71_10250). Alternatively: 6-Phospho-D-gluconate + NAD+ <=> D-Ribulose 5-phosphate + CO2 + NADH + H+ (R10221, EC 1.1.1.343). Catalysed by 6-phosphogluconate dehydrogenase: gndA.

[Pentose phosphate pathway (Pentose phosphate cycle) (module M00004, partly present)]
1. beta-D-Glucose 6-phosphate => D-Glucono-1,5-lactone 6-phosphate. Reaction R02736 (GYM71_07200), as in step 1 of module M00006. Alternatively: Reaction R10907 (GYM71_07200), as in step 1 of module M00006.
2. D-Glucono-1,5-lactone 6-phosphate => 6-Phospho-D-gluconate. Reaction R02035 (GYM71_03585), as in step 2 of module M00006.
3. 6-Phospho-D-gluconate => D-Ribulose 5-phosphate. Reaction R01528 (gndA), as in step 3 of module M00006. Alternatively: Reaction R10221 (gndA), as in step 3 of module M00006.
4. D-Ribulose 5-phosphate <=> D-Xylulose 5-phosphate (R01529, EC 5.1.3.1). Catalysed by ribulose-phosphate 3-epimerase: GYM71_01520, GYM71_01655, rpe (GYM71_06100).
5. From the product of step 3: D-Ribulose 5-phosphate <=> D-Ribose 5-phosphate. D-Ribose 5-phosphate <=> D-Ribulose 5-phosphate (R01056, EC 5.3.1.6). Catalysed by ribose 5-phosphate isomerase A: rpiA (GYM71_02885); ribose 5-phosphate isomerase B: rpiB (GYM71_01660), GYM71_09480.
6. D-Ribose 5-phosphate + D-Xylulose 5-phosphate <=> Sedoheptulose 7-phosphate + D-Glyceraldehyde 3-phosphate. Sedoheptulose 7-phosphate + D-Glyceraldehyde 3-phosphate <=> D-Ribose 5-phosphate + D-Xylulose 5-phosphate (R01641, EC 2.2.1.1). Catalysed by transketolase: tkt (GYM71_08305).
7. Sedoheptulose 7-phosphate + D-Glyceraldehyde 3-phosphate <=> D-Erythrose 4-phosphate + D-Fructose 6-phosphate. Reaction R08575. No gene is listed for this step.
8. D-Erythrose 4-phosphate + D-Xylulose 5-phosphate <=> D-Fructose 6-phosphate + D-Glyceraldehyde 3-phosphate. D-Fructose 6-phosphate + D-Glyceraldehyde 3-phosphate <=> D-Erythrose 4-phosphate + D-Xylulose 5-phosphate (R01067, EC 2.2.1.1). Catalysed by transketolase: tkt.
9. D-Fructose 6-phosphate <=> alpha-D-Glucose 6-phosphate. alpha-D-Glucose 6-phosphate <=> D-Fructose 6-phosphate (R13199, EC 5.3.1.9). Catalysed by glucose-6-phosphate isomerase: GYM71_04140.
10. alpha-D-Glucose 6-phosphate <=> beta-D-Glucose 6-phosphate (R02739, EC 5.3.1.9). Catalysed by glucose-6-phosphate isomerase: GYM71_04140.

[Formaldehyde assimilation, ribulose monophosphate pathway (module M00345, partly present)]
1. D-Ribulose 5-phosphate + Formaldehyde <=> D-arabino-Hex-3-ulose 6-phosphate. Reaction R05338. No gene is listed for this step.
2. D-arabino-Hex-3-ulose 6-phosphate <=> D-Fructose 6-phosphate (R05339, EC 5.3.1.27). Catalysed by 6-phospho-3-hexuloisomerase: GYM71_01550, GYM71_09460.
3. D-Fructose 6-phosphate => D-Fructose 1,6-bisphosphate. ATP + D-Fructose 6-phosphate <=> ADP + D-Fructose 1,6-bisphosphate (R00756, EC 2.7.1.11). Catalysed by 6-phosphofructokinase 1: pfkA (GYM71_04775).
4. D-Fructose 1,6-bisphosphate <=> D-Glyceraldehyde 3-phosphate. D-Fructose 1,6-bisphosphate <=> Glycerone phosphate + D-Glyceraldehyde 3-phosphate (R01068, EC 4.1.2.13). Catalysed by fructose-bisphosphate aldolase, class II: fba (GYM71_06965).

[Further reactions]
- 2-Dehydro-3-deoxy-6-phospho-D-gluconate <=> D-Glyceraldehyde 3-phosphate + Pyruvate (R05605, EC 4.1.2.14). Catalysed by 2-dehydro-3-deoxyphosphogluconate aldolase / (4S)-4-hydroxy-2-oxoglutarate aldolase: GYM71_01275, GYM71_01570, eda (GYM71_01645).
- D-Ribose 5-phosphate <=> 5-Phospho-alpha-D-ribose 1-diphosphate. ATP + D-Ribose 5-phosphate <=> AMP + 5-Phospho-alpha-D-ribose 1-diphosphate (R01049, EC 2.7.6.1). Catalysed by ribose-phosphate pyrophosphokinase: prs (GYM71_01045), GYM71_08600.
- 2-Dehydro-3-deoxy-D-gluconate => 2-Dehydro-3-deoxy-6-phospho-D-gluconate. ATP + 2-Dehydro-3-deoxy-D-gluconate <=> ADP + 2-Dehydro-3-deoxy-6-phospho-D-gluconate (R01541, EC 2.7.1.45). Catalysed by 2-dehydro-3-deoxygluconokinase: GYM71_01635.
- D-Xylulose 5-phosphate => D-Glyceraldehyde 3-phosphate. D-Xylulose 5-phosphate + Orthophosphate <=> Acetyl phosphate + D-Glyceraldehyde 3-phosphate + H2O (R01621, EC 4.1.2.9). Catalysed by xylulose-5-phosphate/fructose-6-phosphate phosphoketolase: GYM71_02955.
- alpha-D-Glucose 6-phosphate <=> beta-D-Fructose 6-phosphate (R02740, EC 5.3.1.9). Catalysed by glucose-6-phosphate isomerase: GYM71_04140.
- D-Ribose <=> D-Ribose 5-phosphate. ATP + D-Ribose <=> ADP + D-Ribose 5-phosphate (R01051, EC 2.7.1.15). Catalysed by ribokinase: rbsK (GYM71_08115).
- alpha-D-Ribose 1-phosphate <=> D-Ribose 5-phosphate (R01057, EC 5.4.2.2, 5.4.2.7). Catalysed by phosphoglucomutase: GYM71_03740; phosphopentomutase: GYM71_00645.
- 2-Deoxy-D-ribose 1-phosphate <=> 2-Deoxy-D-ribose 5-phosphate (R02749, EC 5.4.2.7). Catalysed by phosphopentomutase: GYM71_00645.
- 2-Deoxy-D-ribose 5-phosphate <=> D-Glyceraldehyde 3-phosphate. 2-Deoxy-D-ribose 5-phosphate <=> D-Glyceraldehyde 3-phosphate + Acetaldehyde (R01066, EC 4.1.2.4). Catalysed by deoxyribose-phosphate aldolase: deoC (GYM71_00640), deoC (GYM71_00745).
- Deoxyribose <=> 2-Deoxy-D-ribose 5-phosphate. 2-Deoxy-D-ribose 5-phosphate + ADP <=> Deoxyribose + ATP (R02750, EC 2.7.1.15). Catalysed by ribokinase: rbsK.

[Modules complete in this genome]
- Glucuronate degradation, glucuronate => pyruvate + glyceraldehyde-3P (M00061)
- PRPP biosynthesis, ribose-5P => PRPP (M00005)
- Pentose phosphate pathway, oxidative phase, glucose-6P => ribulose-5P (M00006)
